Methylglyoxal Metabolism in Chryseobacterium soli DSM 19298
Subsystem of EMBL GEMs Chryseobacterium soli DSM 19298, a genome-scale metabolic model of Chryseobacterium soli DSM 19298. It holds 4 reactions and 6 genes.
The model file names no subsystems; reactions are grouped by the subsystem or pathway that their identifiers have in BiGG, VMH, KEGG or MetaCyc, so a group may be only a fragment of its pathway.

- Dihydroxyacetone phosphate => Methylglyoxal + Phosphate in the cytosol. Methylglyoxal synthase (EC 4.2.3.3), spontaneous (no gene).
- H+ + Methylglyoxal + Nicotinamide adenine dinucleotide phosphate - reduced => Acetol + Nicotinamide adenine dinucleotide phosphate in the cytosol. Aldose reductase (methylglyoxal) (EC 1.1.1.-), encoded by WP_034710567.1.
- Reduced glutathione + Methylglyoxal => (R)-S-Lactoylglutathione in the cytosol. Lactoylglutathione lyase (EC 4.4.1.5), encoded by WP_034710250.1 or WP_034713745.1 or WP_034713749.1.
- H2O + (R)-S-Lactoylglutathione => Reduced glutathione + H+ + D-Lactate in the cytosol. Hydroxyacylglutathione hydrolase (EC 3.1.2.6), encoded by WP_034709218.1 or WP_034714963.1.

Genes: WP_034710567.1, WP_034709218.1, WP_034714963.1, WP_034710250.1, WP_034713745.1, WP_034713749.1